Protein pupylation in Mycolicibacterium cosmeticum

Class: Protein modification. Proteins placed by automatic annotation (unreviewed entries).

Other members. Genes: pafA (BN977_03591, W9B1Q9)
